Bacterial chemotaxis - Aquisalimonas sp. 2447
KEGG pathway nax02030
Organism: Aquisalimonas sp. 2447 (Prokaryotes > Bacteria > other Gammaproteobacteria > Aquisalimonas)
Derived from the reference map by orthology, which does not show that the pathway is active here.
Class: Cellular Processes > Cell motility

Chemotaxis is the process by which cells sense chemical gradients in their environment and then move towards more favorable conditions. In chemotaxis, events at the receptors control autophosphorylation of the CheA histidine kinase, and the phosphohistidine is the substrate for the response regulator CheY, which catalyzes the transfer of the phosphoryl group to a conserved aspartate. The resulting CheY-P can interact with the switch mechanism in the motor. This interaction causes a change in behavior, such as in direction or speed of rotation of flagella.

Interactions and regulation (reference wiring, genes placed by orthology):
HC341_10860 [cheA]/HC341_10980 [cheA] activates cheY group (cheY, HC341_08255 [cheY], HC341_10865 [cheY], HC341_10920 [cheY]), cheB group (cheB, HC341_10975 [cheB], HC341_08290 [cheBR], HC341_10895 [cheBR]) and HC341_13815 [cheV] by phosphorylation.
cheB group activates and inhibits HC341_03015 [mcp] group (HC341_03015 [mcp], HC341_09420 [mcp], HC341_10720 [mcp], HC341_10890 [mcp], HC341_10915 [mcp], HC341_13230 [mcp], HC341_15180 [mcp]) and HC341_16605 [aer] by demethylation.
HC341_16605 [aer] activates the complex of HC341_10885 [cheW]/HC341_10960 [cheW]/HC341_10965 [cheW] + HC341_10860 [cheA]/HC341_10980 [cheA].
HC341_03015 [mcp] group activates the complex of HC341_10885 [cheW]/HC341_10960 [cheW]/HC341_10965 [cheW] + HC341_10860 [cheA]/HC341_10980 [cheA].
cheY group acts indirectly on the complex of fliN + fliM + fliG.
The complex of fliN + fliM + fliG acts indirectly on the complex of motA/HC341_00115 [motA] + motB group (motB, HC341_18055 [motB], HC341_00120 [motB], HC341_08430 [motB]).
HC341_10870 [cheR] group (HC341_10870 [cheR], HC341_13810 [cheR], HC341_08290 [cheBR], HC341_10895 [cheBR]) activates and inhibits HC341_03015 [mcp] group and HC341_16605 [aer] by methylation.
HC341_10985 [cheZ] inhibits cheY group by dephosphorylation.
fliN inhibits cheY group by dephosphorylation.

Genes:
HC341_03015: methyl-accepting chemotaxis protein [K03406]
HC341_09420: methyl-accepting chemotaxis protein [K03406]
HC341_10720: methyl-accepting chemotaxis protein [K03406]
HC341_10890: methyl-accepting chemotaxis protein [K03406]
HC341_10915: hypothetical protein [K03406]
HC341_13230: hypothetical protein [K03406]
HC341_15180: methyl-accepting chemotaxis protein [K03406]
HC341_16605: methyl-accepting chemotaxis protein [K03776]
HC341_10860: chemotaxis protein CheA [K03407; EC 2.7.13.3]
HC341_10980: chemotaxis protein CheA [K03407; EC 2.7.13.3]
HC341_10885: hypothetical protein [K03408]
HC341_10960: chemotaxis protein CheW [K03408]
HC341_10965: hypothetical protein [K03408]
HC341_08255: response regulator [K03413]
HC341_10865: response regulator [K03413]
HC341_10920: response regulator [K03413]
cheY (HC341_10990): chemotaxis protein CheY [K03413]
HC341_10985: protein phosphatase CheZ [K03414]
cheB (HC341_10880): chemotaxis-specific protein-glutamate methyltransferase CheB [K03412; EC 3.1.1.61, 3.5.1.44]
HC341_10975: chemotaxis response regulator protein-glutamate methylesterase [K03412; EC 3.1.1.61, 3.5.1.44]
HC341_08290: chemotaxis protein CheB [K13924; EC 2.1.1.80, 3.1.1.61]
HC341_10895: PAS domain S-box protein [K13924; EC 2.1.1.80, 3.1.1.61]
HC341_13815: chemotaxis protein CheV [K03415]
HC341_10870: protein-glutamate O-methyltransferase CheR [K00575; EC 2.1.1.80]
HC341_13810: protein-glutamate O-methyltransferase CheR [K00575; EC 2.1.1.80]
fliG (HC341_11080): flagellar motor switch protein FliG [K02410]
fliM (HC341_11045): flagellar motor switch protein FliM [K02416]
fliN (HC341_11040): flagellar motor switch protein FliN [K02417]
HC341_00115: chemotaxis protein MotA [K02556]
motA (HC341_08885): flagellar motor stator protein MotA [K02556]
HC341_18055: OmpA family protein [K02557]
HC341_00120: OmpA family protein [K02557]
HC341_08430: OmpA family protein [K02557]
motB (HC341_08890): flagellar motor protein MotB [K02557]
